DNA replication in Candidatus Kurthia intestinigallinarum

Class: Genetic information processing. Proteins placed by automatic annotation (unreviewed entries).

Member: ribonucleoside-diphosphate reductase (EC 1.17.4.1). Genes: QI30_12660 (A0A433RUC5), QI30_12665 (A0A433RUE5)
  a 2'-deoxyribonucleoside 5'-diphosphate + [thioredoxin]-disulfide + H2O = a ribonucleoside 5'-diphosphate + [thioredoxin]-dithiol [RHEA:23252]
